Coenzyme metabolism > iron-sulfur cluster assembly machinery > mitochondrial ISC system > transfer phase > assembly factor (INDL)
Citrus clementina, MapMan bin assignment (PLAZA 5.0)

Identifier: 7.11.2.2.3
Parent bin: Coenzyme metabolism > iron-sulfur cluster assembly machinery > mitochondrial ISC system > transfer phase

Genes assigned to this bin (1):
- LOC18047650 (iron-sulfur protein NUBPL)
